# Cell division > peroxisome de novo formation > chaperone component PEX19

Organism: Glycine max
Source: MapMan bin assignment (MapMan store resource 533)

Genes assigned to this bin (2):
- LOC100500051 (uncharacterized LOC100500051)
- LOC100527390 (putative peroxisome biogenesis protein 19)

Identifier: 13.7.1
Parent bin: Cell division > peroxisome de novo formation
